Pathway: Nicotinate and nicotinamide metabolism - Paenibacillus peoriae
KEGG pathway ppeo00760
Organism: Paenibacillus peoriae (Prokaryotes > Bacteria > Bacilli > Paenibacillus)
Genes are placed on KEGG's reference pathway by orthology. The organism may not use every step.
Class: Metabolism > Metabolism of cofactors and vitamins

NAD biosynthesis, aspartate => quinolinate => NAD (module M00115, complete in this genome):
1. L-Aspartate => Iminoaspartate. L-Aspartate + Oxygen <=> Iminoaspartate + Hydrogen peroxide (R00481, EC 1.4.3.16). Catalysed by L-aspartate oxidase: ABE82_00305, ABE82_14605.
2. Iminoaspartate => Quinolinate. Quinolinate + 2 H2O + Orthophosphate <=> Iminoaspartate + Glycerone phosphate (R04292, EC 2.5.1.72). Catalysed by quinolinate synthase: ABE82_11625.
3. Quinolinate => Nicotinate D-ribonucleotide. Nicotinate D-ribonucleotide + Diphosphate + CO2 <=> Quinolinate + 5-Phospho-alpha-D-ribose 1-diphosphate (R03348, EC 2.4.2.19). Catalysed by nicotinate-nucleotide pyrophosphorylase (carboxylating): ABE82_00310.
4. Nicotinate D-ribonucleotide <=> Deamino-NAD+. ATP + Nicotinate D-ribonucleotide <=> Diphosphate + Deamino-NAD+ (R03005, EC 2.7.7.18). Catalysed by nicotinate-nucleotide adenylyltransferase: nadD (ABE82_17240).
5. Deamino-NAD+ => NAD+. ATP + Deamino-NAD+ + Ammonia <=> AMP + Diphosphate + NAD+ (R00189, EC 6.3.1.5). Catalysed by NAD+ synthase: ABE82_03615.

Further reactions:
  Nicotinate D-ribonucleotide <=> Nicotinate. Nicotinate D-ribonucleotide + Diphosphate + ADP + Orthophosphate <=> Nicotinate + 5-Phospho-alpha-D-ribose 1-diphosphate + ATP + H2O + H+ (R01724, EC 6.3.4.21). Catalysed by nicotinate phosphoribosyltransferase: ABE82_10580.
  Nicotinate D-ribonucleotide => Nicotinate D-ribonucleoside. Nicotinate D-ribonucleotide + H2O <=> Nicotinate D-ribonucleoside + Orthophosphate (R03346, EC 3.1.3.5). Catalysed by 5'-nucleotidase: ABE82_08255; 5'-nucleotidase / UDP-sugar diphosphatase: ABE82_05650.
  Nicotinate D-ribonucleoside <=> Nicotinate. Nicotinate D-ribonucleoside + Orthophosphate <=> Nicotinate + alpha-D-Ribose 1-phosphate + H+ (R02295, EC 2.4.2.1). Catalysed by purine-nucleoside phosphorylase: ABE82_15340; purine-nucleoside phosphorylase: ABE82_21740.
  Deamino-NAD+ => Nicotinate D-ribonucleotide. Deamino-NAD+ + H2O <=> AMP + Nicotinate D-ribonucleotide (R03004, EC 3.6.1.22). Catalysed by NAD+ diphosphatase: ABE82_02690.
  NAD+ => Nicotinamide D-ribonucleotide. NAD+ + H2O <=> AMP + Nicotinamide D-ribonucleotide (R00103, EC 3.6.1.22). Catalysed by NAD+ diphosphatase: ABE82_02690.
  Nicotinamide D-ribonucleotide <=> NAD+. ATP + Nicotinamide D-ribonucleotide <=> Diphosphate + NAD+ (R00137, EC 2.7.7.18). Catalysed by nicotinate-nucleotide adenylyltransferase: nadD.
  NAD+ => NADP+. ATP + NAD+ <=> ADP + NADP+ (R00104, EC 2.7.1.23). Catalysed by NAD+ kinase: ppnK (ABE82_20715).
  NAD+ => Nicotinamide. NAD+ + Histone N6-acetyl-L-lysine + H2O <=> Nicotinamide + Histone-L-lysine + O-Acetyl-ADP-ribose + H+ (R10633, EC 2.3.1.286). Catalysed by NAD-dependent protein deacetylase/lipoamidase: ABE82_18905.
  NAD+ => Nicotinamide. NAD+ + Protein N6-acetyl-L-lysine + H2O <=> Nicotinamide + Protein lysine + O-Acetyl-ADP-ribose + H+ (R10634, EC 2.3.1.286). Catalysed by NAD-dependent protein deacetylase/lipoamidase: ABE82_18905.
  Nicotinamide D-ribonucleotide => Nicotinamide-beta-riboside. Nicotinamide D-ribonucleotide + H2O <=> Nicotinamide-beta-riboside + Orthophosphate (R02323, EC 3.1.3.5). Catalysed by 5'-nucleotidase: ABE82_08255; 5'-nucleotidase / UDP-sugar diphosphatase: ABE82_05650.
  Nicotinamide-beta-riboside <=> Nicotinamide. Nicotinamide-beta-riboside + Orthophosphate <=> Nicotinamide + alpha-D-Ribose 1-phosphate (R02294, EC 2.4.2.1). Catalysed by purine-nucleoside phosphorylase: ABE82_15340; purine-nucleoside phosphorylase: ABE82_21740.

Modules complete in this genome:
  NAD biosynthesis, aspartate => quinolinate => NAD (M00115)
